A KEGG organism pathway
Organism: Rhizobium laguerreae (Prokaryotes > Bacteria > Alphaproteobacteria > Rhizobium)
Derived from the reference map by orthology, which does not show that the pathway is active here.

## Reactions
* L-Selenocysteine => L-Alanine + Hydrogen selenide. L-Selenocysteine + Reduced acceptor <=> Hydrogen selenide + L-Alanine + Acceptor (R03599, EC 4.4.1.16). Catalysed by cysteine desulfurase / selenocysteine lyase: RlegWSM1455_10635.
* L-Seryl-tRNA(Sec) + Selenophosphoric acid => L-Selenocysteinyl-tRNA(Sec). L-Seryl-tRNA(Sec) + Selenophosphoric acid <=> L-Selenocysteinyl-tRNA(Sec) + Orthophosphate (R08219, EC 2.9.1.1). Catalysed by L-seryl-tRNA(Ser) seleniumtransferase: RlegWSM1455_30820.
* Selenate => Adenylyl selenate. ATP + Selenate <=> Diphosphate + Adenylyl selenate (R04929, EC 2.7.7.4). Catalysed by sulfate adenylyltransferase subunit 1: cysN (RlegWSM1455_04470); sulfate adenylyltransferase subunit 2: cysD (RlegWSM1455_04475).
* L-Selenocystathionine => Selenohomocysteine. L-Selenocystathionine + H2O <=> Selenohomocysteine + Ammonia + Pyruvate (R04941, EC 4.4.1.13). Catalysed by cysteine-S-conjugate beta-lyase: RlegWSM1455_08785.
* Selenohomocysteine => L-Selenomethionine. Selenohomocysteine + 5-Methyltetrahydropteroyltri-L-glutamate <=> L-Selenomethionine + Tetrahydropteroyltri-L-glutamate (R09365, EC 2.1.1.13). Catalysed by 5-methyltetrahydrofolate--homocysteine methyltransferase: metH (RlegWSM1455_14660).
* L-Selenomethionine => Methaneselenol. L-Selenomethionine + H2O <=> Methaneselenol + Ammonia + 2-Oxobutanoate (R04770, EC 4.4.1.11). Catalysed by methionine-gamma-lyase: RlegWSM1455_25665.
* L-Selenomethionine => Selenomethionyl-tRNA(Met). ATP + L-Selenomethionine + tRNA(Met) <=> AMP + Diphosphate + Selenomethionyl-tRNA(Met) (R04773, EC 6.1.1.10). Catalysed by methionyl-tRNA synthetase: RlegWSM1455_02975, metG (RlegWSM1455_10080).
* Selenite => Hydrogen selenide. Hydrogen selenide + 3 NADP+ + 3 H2O <=> Selenite + 3 NADPH + 5 H+ (R03596, EC 1.8.1.9). Catalysed by thioredoxin reductase (NADPH): trxB (RlegWSM1455_14995), RlegWSM1455_30235.
* Methylselenic acid => Methaneselenol. 2 NADPH + 2 H+ + Methylselenic acid <=> 2 NADP+ + 2 H2O + Methaneselenol (R09372, EC 1.8.1.9). Catalysed by thioredoxin reductase (NADPH): trxB, RlegWSM1455_30235.

The pathway described above: Selenocompound metabolism - Rhizobium laguerreae
KEGG pathway rlw00450
Class: Metabolism > Metabolism of other amino acids
